# Taurine and hypotaurine metabolism - Massilia varians
KEGG pathway mvar00430
Organism: Massilia varians (Prokaryotes > Bacteria > Betaproteobacteria > Massilia)
Derived from the reference map by orthology, which does not show that the pathway is active here.
Class: Metabolism > Metabolism of other amino acids

## Reactions
* L-Glutamate => 2-Oxoglutarate. L-Glutamate + NAD+ + H2O <=> 2-Oxoglutarate + Ammonia + NADH + H+ (R00243, EC 1.4.1.2). Catalysed by glutamate dehydrogenase: MasN3_48880.
* Taurine => 5-L-Glutamyl-taurine. (5-L-Glutamyl)-peptide + Taurine <=> Peptide + 5-L-Glutamyl-taurine (R01687, EC 2.3.2.2). Catalysed by gamma-glutamyltranspeptidase / glutathione hydrolase: ggt (MasN3_12030), MasN3_16830.
* L-Alanine <=> Pyruvate. L-Alanine + NAD+ + H2O <=> Pyruvate + Ammonia + NADH + H+ (R00396, EC 1.4.1.1). Catalysed by alanine dehydrogenase: ald (MasN3_02510).
